Lipopolysaccharide biosynthesis in Oxalobacter formigenes HOxBLS
Subsystem of AGORA2 Oxalobacter formigenes HOxBLS, a genome-scale metabolic model of Oxalobacter formigenes HOxBLS, version 2.01. It holds 30 reactions and 19 genes.
Reactions are grouped by the subsystem they have in other AGORA2 strains.

1. 3-deoxy-D-manno-octulosonic-acid 8-phosphate synthease, reversible (KDOPSr), EC 2.5.1.55
   D-Arabinose 5-phosphate + H2O + Phosphoenolpyruvate <=> 3-Deoxy-D-manno-octulosonate 8-phosphate + phosphate  (cytoplasm)
   Genes: 556268.6.peg.194

2. 3-deoxy-manno-octulosonate-8-phosphatase (KDOPP), EC 3.1.3.45
   H2O + 3-Deoxy-D-manno-octulosonate 8-phosphate => 3-Deoxy-D-manno-2-octulosonate + phosphate  (cytoplasm)
   Genes: 556268.6.peg.1752

3. 3-deoxy-manno-octulosonate cytidylyltransferase (KDOCT2), EC 2.7.7.38
   CTP + 3-Deoxy-D-manno-2-octulosonate => CMP-3-deoxy-D-manno-octulosonate + Diphosphate  (cytoplasm)
   Genes: 556268.6.peg.2543

4. 3-deoxy-D-manno-octulosonic acid transferase (CDOSKT), EC 2.4.99.13
   CMP-3-deoxy-D-manno-octulosonate + KDO-lipid IV(A) <=> CMP + H+ + KDO(2)-lipid IV(A)  (cytoplasm)
   Genes: 556268.6.peg.2046

5. Endotoxin Synthesis (lauroyl transferase) (EDTXS1), EC 2.3.1.-
   Dodecanoyl-ACP (n-C12:0ACP) + KDO(2)-lipid IV(A) => acyl carrier protein + KDO(2)-lipid IV(A) with laurate  (cytoplasm)
   Genes: 556268.6.peg.2645

6. Endotoxin Synthesis (myristoyl transferase) (EDTXS2), EC 2.3.1.-
   KDO(2)-lipid IV(A) with laurate + Myristoyl-ACP (n-C14:0ACP) => acyl carrier protein + KDO(2)-lipid (A)  (cytoplasm)

7. heptosyltransferase I (LPS core synthesis) (HEPT1), EC 2.4.1.-
   ADP-L-glycero-D-manno-heptose + KDO(2)-lipid (A) => ADP + H+ + heptosyl-kdo2-lipidA  (cytoplasm)
   Genes: 556268.6.peg.2391

8. heptosyltransferase II (LPS core synthesis) (HEPT2), EC 2.4.1.-
   ADP-L-glycero-D-manno-heptose + heptosyl-kdo2-lipidA => ADP + H+ + heptosyl-heptosyl-kdo2-lipidA  (cytoplasm)
   Genes: 556268.6.peg.703

9. LPS heptose kinase I (LPS core synthesis) (HEPK1), EC 2.7.1.166
   ATP + heptosyl-heptosyl-kdo2-lipidA => ADP + H+ + phospho-heptosyl-heptosyl-kdo2-lipidA  (cytoplasm)

10. heptosyltransferase III (LPS core synthesis) (HEPT3), EC 2.4.1.-
   ADP-L-glycero-D-manno-heptose + phospho-heptosyl-heptosyl-kdo2-lipidA => ADP + H+ + heptosyl-phospho-heptosyl-heptosyl-kdo2-lipidA  (cytoplasm)

11. LPS heptose kinase II (LPS core synthesis) (HEPK2), EC 2.7.1.167
   ATP + heptosyl-phospho-heptosyl-heptosyl-kdo2-lipidA => ADP + H+ + phospho-heptosyl-phospho-heptosyl-heptosyl-kdo2-lipidA  (cytoplasm)

12. 3-deoxy-D-manno-octulosonic acid transferase III (LPS core biosynthesis) (MOAT3C), EC 2.4.99.12
   CMP-3-deoxy-D-manno-octulosonate + phospho-heptosyl-phospho-heptosyl-heptosyl-kdo2-lipidA => CMP + H+ + kdo-phospho-heptosyl-phospho-heptosyl-heptosyl-kdo2-lipidA  (cytoplasm)

13. rhamnosyltransferase I (LPS core biosynthesis) (RHAT1), EC 2.4.1.-
   dTDP-L-rhamnose + kdo-phospho-heptosyl-phospho-heptosyl-heptosyl-kdo2-lipidA => dTDP + H+ + inner core oligosaccharide lipid A (E coli)  (cytoplasm)

14. glucosyltransferase I (LPS core synthesis) (GLCTR1), EC 2.4.1.-
   inner core oligosaccharide lipid A (E coli) + UDPglucose => glucosyl-inner core oligosaccharide lipid A + H+ + UDP  (cytoplasm)

15. galactosyltransferase I (LPS core synthesis) (GALT1), EC 2.4.1.-
   glucosyl-inner core oligosaccharide lipid A + UDPglucose => galactosyl-glucosyl-inner core oligosaccharide lipid A + H+ + UDP  (cytoplasm)

16. glucosyltransferase II (LPS core synthesis) (GLCTR2), EC 2.4.1.-
   galactosyl-glucosyl-inner core oligosaccharide lipid A + UDPglucose => glucosyl-galactosyl-glucosyl-inner core oligosaccharide lipid A + H+ + UDP  (cytoplasm)

17. glucosyltransferase III (LPS core synthesis) (GLCTR3), EC 2.4.1.-
   glucosyl-galactosyl-glucosyl-inner core oligosaccharide lipid A + UDPglucose => glucosyl-glucosyl-galactosyl-glucosyl-inner core oligosaccharide lipid A + H+ + UDP  (cytoplasm)

18. heptosyltransferase IV (LPS core synthesis) (HEPT4), EC 2.4.1.56
   ADP-L-glycero-D-manno-heptose + glucosyl-glucosyl-galactosyl-glucosyl-inner core oligosaccharide lipid A => ADP + core oligosaccharide lipid A + H+  (cytoplasm)

19. 3-deoxy-D-manno-octulosonic acid transferase (MOAT), EC 2.4.99.12
   CMP-3-deoxy-D-manno-octulosonate + 2,3,23-Tetrakis(beta-hydroxymyristoyl)-D-glucosaminyl-1,6-beta-D-glucosamine 1,4-bisphosphate => CMP + H+ + KDO-lipid IV(A)  (cytoplasm)
   Genes: 556268.6.peg.2046

20. sedoheptulose 7-phosphate isomerase (reversible) (S7PIr), EC 5.3.1.-
   Sedoheptulose 7-phosphate <=> D-Glycero-D-manno-heptose 7-phosphate  (cytoplasm)
   Genes: 556268.6.peg.2389 or 556268.6.peg.2683

21. D-glycero-D-manno-heptose 7-phosphate kinase (GMHEPK), EC 2.7.1.167, 2.7.7.70
   ATP + D-Glycero-D-manno-heptose 7-phosphate => ADP + D-Glycero-D-manno-heptose 1,7-bisphosphate + H+  (cytoplasm)
   Genes: 556268.6.peg.2013 or 556268.6.peg.2095 or 556268.6.peg.2684

22. D-glycero-D-manno-heptose 1,7-bisphosphate phosphatase (GMHEPPA), EC 3.1.3.82, 3.1.3.83
   D-Glycero-D-manno-heptose 1,7-bisphosphate + H2O => D-Glycero-D-manno-heptose 1-phosphate + phosphate  (cytoplasm)

23. D-glycero-D-manno-hepose 1-phosphate adenyltransferase (GMHEPAT), EC 2.7.1.167, 2.7.7.70
   ATP + D-Glycero-D-manno-heptose 1-phosphate + H+ => ADP-D-glycero-D-manno-heptose + Diphosphate  (cytoplasm)
   Genes: 556268.6.peg.2013 or 556268.6.peg.2095 or 556268.6.peg.2684

24. ADP-D-glycero-D-manno-heptose epimerase (AGMHE), EC 5.1.3.20
   ADP-D-glycero-D-manno-heptose => ADP-L-glycero-D-manno-heptose  (cytoplasm)
   Genes: 556268.6.peg.590

25. dTDP-4-dehydrorhamnose reductase, reversible (TDPDRRr), EC 1.1.1.133
   dTDP-4-dehydro-6-deoxy-L-mannose(2-) + H+ + NADPH <=> dTDP-L-rhamnose + NADP+  (cytoplasm)
   Genes: 556268.6.peg.2674

26. UDP-3-O-acetylglucosamine deacetylase (UHGADA), EC 3.5.1.108
   H2O + UDP-3-O-(3-hydroxytetradecanoyl)-N-acetylglucosamine => Acetate + UDP-3-O-(3-hydroxytetradecanoyl)-D-glucosamine  (cytoplasm)
   Genes: 556268.6.peg.2027

27. UDP-3-O-(3-hydroxymyristoyl)glucosamine acyltransferase (U23GAAT), EC 2.3.1.191
   (R)-3-Hydroxytetradecanoyl-[acyl-carrier protein] + UDP-3-O-(3-hydroxytetradecanoyl)-D-glucosamine => acyl carrier protein + H+ + UDP-2,3-bis(3-hydroxytetradecanoyl)glucosamine  (cytoplasm)
   Genes: 556268.6.peg.763

28. Lipid A disaccaride synthase (LPADSS), EC 2.4.1.182
   2,3-Bis(3-hydroxytetradecanoyl)-beta-D-glucosaminyl 1-phosphate + UDP-2,3-bis(3-hydroxytetradecanoyl)glucosamine => H+ + Lipid A Disaccharide + UDP  (cytoplasm)
   Genes: 556268.6.peg.766

29. Tetraacyldisaccharide 4kinase (TDSK), EC 2.7.1.130
   ATP + Lipid A Disaccharide => ADP + H+ + 2,3,23-Tetrakis(beta-hydroxymyristoyl)-D-glucosaminyl-1,6-beta-D-glucosamine 1,4-bisphosphate  (cytoplasm)
   Genes: 556268.6.peg.2541

30. UDP-sugar hydrolase (USHD), EC 3.6.1.45
   H2O + UDP-2,3-bis(3-hydroxytetradecanoyl)glucosamine => 2 H+ + 2,3-Bis(3-hydroxytetradecanoyl)-beta-D-glucosaminyl 1-phosphate + UMP  (cytoplasm)
   Genes: 556268.6.peg.46